Organism: Sphingomonas abaci. Proteins placed by automatic annotation (unreviewed entries).

Member: molybdopterin synthase (EC 2.8.1.12). Genes: GGQ96_002012 (A0A7W7EYA9)
  2 [molybdopterin-synthase sulfur-carrier protein]-C-terminal-Gly-aminoethanethioate + cyclic pyranopterin phosphate + H2O = molybdopterin + 2 [molybdopterin-synthase sulfur-carrier protein]-C-terminal Gly-Gly + 2 H(+) [RHEA:26333]
Member: molybdopterin molybdotransferase (EC 2.10.1.1). Genes: GGQ96_001170 (A0A7W7AHD9)
  adenylyl-molybdopterin + molybdate = Mo-molybdopterin + AMP + H(+) [RHEA:35047]
Member: GTP 3',8-cyclase (EC 4.1.99.22). Genes: moaA (GGQ96_002597, A0A7W7EYW4)
  GTP + AH2 + S-adenosyl-L-methionine = (8S)-3',8-cyclo-7,8-dihydroguanosine 5'-triphosphate + 5'-deoxyadenosine + L-methionine + A + H(+) [RHEA:49576]
Member: cyclic pyranopterin monophosphate synthase (EC 4.6.1.17). Genes: moaC (GGQ96_001171, A0A7W7AHQ7)
  (8S)-3',8-cyclo-7,8-dihydroguanosine 5'-triphosphate = cyclic pyranopterin phosphate + diphosphate [RHEA:49580]
Other members. Genes: GGQ96_001459 (A0A7W7AJF6)

Pathway: molybdopterin biosynthesis (cofactor biosynthesis) in Sphingomonas abaci.
